MapMan bin: RNA processing > RNA chaperone activities
Species: Acer truncatum
Database: MapMan bin assignment (PLAZA 5.0)
Identifier: 16.7
Parent bin: RNA processing
Child terms with annotated genes: RNA processing > RNA chaperone activities > RNA chaperone (CSP) (5); RNA processing > RNA chaperone activities > RNA chaperone (RZ1) (1); RNA processing > RNA chaperone activities > RNA chaperone (LA/IRP2) (1)

RNA processing > RNA chaperone activities > RNA chaperone (CSP) (5):
Atru.chr5.3282, Atru.chr13.1346, Atru.chr13.1390, Atru.chr3.812, Atru.chr2.3856

RNA processing > RNA chaperone activities > RNA chaperone (RZ1) (1):
Atru.chr8.1765

RNA processing > RNA chaperone activities > RNA chaperone (LA/IRP2) (1):
- Atru.chr7.2155
